Organism: Actinomadura physcomitrii. Proteins placed by automatic annotation (unreviewed entries).

Other members. Genes: pafA (F8568_008875, A0A6I4ME64)

Pathway: protein pupylation (protein modification) in Actinomadura physcomitrii.
